1-deoxy-D-xylulose 5-phosphate biosynthesis in Erythrobacter neustonensis

Class: Metabolic intermediate biosynthesis. Proteins placed by automatic annotation (unreviewed entries).

Sub-pathway: 1-deoxy-D-xylulose 5-phosphate from D-glyceraldehyde 3-phosphate and pyruvate
Step 1 of 1: 1-deoxy-D-xylulose-5-phosphate synthase (EC 2.2.1.7). Genes: dxs (A9D12_04905, A0A192D1K8)
  D-glyceraldehyde 3-phosphate + pyruvate + H(+) = 1-deoxy-D-xylulose 5-phosphate + CO2 [RHEA:12605]
